Organism: archaeon bin1429, genome GCA_020343435.1 (Other_Archaea); 1 of 14 orthologous groups of one pathway present.

- ArlJ, Archaellum membrane component ArlJ/FlaJ (COG1955): JSW08_00260 (UCD20969.1, 403 aa), JSW08_00270 (UCD20971.1, 269 aa)
Not found in this genome: ArlA (COG1681), ArlH (COG2874), ArlD (COG3351), ArlC (COG3352), ArlF (COG3353), ArlG (COG3354), AbfR1 (COG3355), ArnR (COG4742), ArlK (COG6082), ArlX (COG6090), CheF (COG2469), EarA (COG3373), TbsP (COG6084)

Pathway or system: Archaella.
